Pathway: Homologous recombination - Leptothermofonsia sichuanensis
KEGG pathway lsk03440
Organism: Leptothermofonsia sichuanensis (Prokaryotes > Bacteria > Cyanobacteriota > Leptothermofonsia)
The steps and any description are KEGG's general ones. This genome's genes are matched to them by orthology.
Class: Genetic Information Processing > Replication and repair

Homologous recombination (HR) is essential for the accurate repair of DNA double-strand breaks (DSBs), potentially lethal lesions. HR takes place in the late S-G2 phase of the cell cycle and involves the generation of a single-stranded region of DNA, followed by strand invasion, formation of a Holliday junction, DNA synthesis using the intact strand as a template, branch migration and resolution. It is investigated that RecA/Rad51 family proteins play a central role. The breast cancer susceptibility protein Brca2 and the RecQ helicase BLM (Bloom syndrome mutated) are tumor suppressors that maintain genome integrity, at least in part, through HR.

## Genes
* J5X98_05910: DHH family phosphoesterase [K07462; EC 3.1.-.-]
* recJ (J5X98_25210): single-stranded-DNA-specific exonuclease RecJ [K07462; EC 3.1.-.-]
* J5X98_04695: single-stranded DNA-binding protein [K03111]
* recF (J5X98_16615): DNA replication/repair protein RecF [K03629]
* recO (J5X98_06205): DNA repair protein RecO [K03584]
* recR (J5X98_17100): recombination protein RecR [K06187]
* recA (J5X98_06040): recombinase RecA [K03553]
* ruvA (J5X98_08300): Holliday junction branch migration protein RuvA [K03550]
* ruvB (J5X98_09940): Holliday junction branch migration DNA helicase RuvB [K03551; EC 5.6.2.4]
* ruvC (J5X98_07900): crossover junction endodeoxyribonuclease RuvC [K01159; EC 3.1.21.10]
* recG (J5X98_17985): ATP-dependent DNA helicase RecG [K03655; EC 5.6.2.4]
* J5X98_13010: DNA polymerase III subunit alpha [K02337; EC 2.7.7.7]
* J5X98_03405: DNA polymerase III subunit beta [K02338; EC 2.7.7.7]
* J5X98_11165: DNA polymerase III subunit gamma/tau [K02343; EC 2.7.7.7]
* holA (J5X98_26650): DNA polymerase III subunit delta [K02340; EC 2.7.7.7]
* J5X98_24165: DNA polymerase III subunit delta' [K02341; EC 2.7.7.7]
* priA (J5X98_13670): primosomal protein N' [K04066; EC 5.6.2.4]
